Organism: Homo sapiens

Components:
1. UBE2B (Ubiquitin-conjugating enzyme E2 B, UniProt P63146)
2. SLF2 (SMC5-SMC6 complex localization factor protein 2, UniProt Q8IX21)
3. RAD18 (E3 ubiquitin-protein ligase RAD18, UniProt Q9NS91)

hu.MAP: huMAP3_07721.1
Evidence: machine learning method evidence used in automatic assertion (ECO:0008004)

Complex: Predicted complex RAD18-SLF2-UBE2B
Complex Portal accession: CPX-19259